Organism: Glossina brevipalpis. Proteins placed by automatic annotation (unreviewed entries).

Sub-pathway: D-glucuronate from myo-inositol
Step 1 of 1: inositol oxygenase (EC 1.13.99.1). Genes: GBRI003476 (A0A1A9W1Z8)
  myo-inositol + O2 = D-glucuronate + H2O + H(+) [RHEA:23696]

Pathway: myo-inositol degradation into D-glucuronate (polyol metabolism) in Glossina brevipalpis.
